One subsystem of EMBL GEMs Jeotgalibacillus malaysiensis D5, a genome-scale metabolic model of Jeotgalibacillus malaysiensis D5: 6 reactions and 7 genes.
The model file names no subsystems; reactions are grouped by the subsystem or pathway that their identifiers have in BiGG, VMH, KEGG or MetaCyc, so a group may be only a fragment of its pathway.

1. Acetyl CoA C acyltransferase  decanoyl CoA, EC 2.3.1.16
   Acetyl-CoA + Decanoyl CoA <=> 3-Oxododecanoyl-CoA + CoA  (cytosol)
   Genes: WP_039810790.1

2. Acetyl CoA C acyltransferase  dodecanoyl CoA
   Acetyl-CoA + Dodecanoyl CoA n C120CoA <=> 3-Oxotetradecanoyl-CoA + CoA  (cytosol)
   Genes: WP_039810790.1

3. Acyl CoA dehydrogenase  2 methylbutnoyl CoA, EC 1.3.99.2
   O2 + 2 2-Methylbutanoyl-CoA => 2 H2O + 2 Trans-2-Methylbut-2-enoyl-CoA  (cytosol)
   Genes: WP_039809749.1 or WP_039810788.1 or WP_039811811.1

4. Acyl CoA dehydrogenase  decanoyl CoA, EC 1.1.1, 1.3.99.3
   NAD+ + Decanoyl CoA <=> Trans-Dec-2-enoyl-CoA + H+ + NADH  (cytosol)
   Genes: WP_039811639.1 or WP_039811642.1

5. Acyl CoA dehydrogenase  dodecanoyl CoA
   NAD+ + Dodecanoyl CoA n C120CoA <=> H+ + NADH + Trans Dodec 2 enoyl CoA  (cytosol)
   Genes: WP_039811639.1 or WP_039811642.1

6. 3 hydroxyacyl CoA dehydrogenase
   NAD+ + 3-Hydroxy-2-methylpropanoate => H+ + NADH + S Methylmalonate semialdehyde  (cytosol)
   Genes: WP_039810792.1

Genes: WP_039810790.1, WP_039809749.1, WP_039810788.1, WP_039811811.1, WP_039811639.1, WP_039811642.1, WP_039810792.1

Subsystem: Lipids